Organism: Quercus lobata
Source: MapMan bin assignment (PLAZA 5.0)

GET3-recruitment component (1):
- LOC115958167 (golgi-to-ER traffic-like protein)

Component SGT2 (1):
- QL09p034934

MapMan bin: Protein translocation > endoplasmic reticulum > GET post-translational insertion system > GET4-GET5 scaffold subcomplex
Identifier: 23.3.2.3
Parent bin: Protein translocation > endoplasmic reticulum > GET post-translational insertion system
Child terms with annotated genes: Protein translocation > endoplasmic reticulum > GET post-translational insertion system > GET4-GET5 scaffold subcomplex > GET3-recruitment component GET4 (1); Protein translocation > endoplasmic reticulum > GET post-translational insertion system > GET4-GET5 scaffold subcomplex > component SGT2 (1)
